Pyridoxine 5'-phosphate biosynthesis in Solitalea koreensis

Class: Cofactor biosynthesis. Proteins placed by automatic annotation (unreviewed entries).

Sub-pathway: pyridoxine 5'-phosphate from D-erythrose 4-phosphate
Step 3 of 5: phosphoserine transaminase (EC 2.6.1.52). Genes: serC (SAMN06265350_11616, A0A521EJZ8)
  4-(phosphooxy)-L-threonine + 2-oxoglutarate = (R)-3-hydroxy-2-oxo-4-phosphooxybutanoate + L-glutamate [RHEA:16573]
  O-phospho-L-serine + 2-oxoglutarate = 3-phosphooxypyruvate + L-glutamate [RHEA:14329]
Step 5 of 5: pyridoxine 5'-phosphate synthase (EC 2.6.99.2). Genes: pdxJ (SAMN06265350_104122, A0A521CL66)
  3-amino-2-oxopropyl phosphate + 1-deoxy-D-xylulose 5-phosphate = pyridoxine 5'-phosphate + phosphate + 2 H2O + H(+) [RHEA:15265]
